Glycine biosynthesis in Paenacidovorax monticola

Class: Amino-acid biosynthesis. Proteins placed by automatic annotation (unreviewed entries).

Sub-pathway: glycine from L-serine
Step 1 of 1: glycine hydroxymethyltransferase (EC 2.1.2.1). Genes: glyA (H9L24_07580, A0A7H0HJD8)
  (6R)-5,10-methylene-5,6,7,8-tetrahydrofolate + glycine + H2O = (6S)-5,6,7,8-tetrahydrofolate + L-serine [RHEA:15481]
